MapMan bin: Cell wall organisation > lignin > monolignol biosynthesis > ferulate 5-hydroxylase (F5H)
Species: Panicum hallii
Database: MapMan bin assignment (PLAZA 5.0)
Identifier: 21.6.1.6
Parent bin: Cell wall organisation > lignin > monolignol biosynthesis

Genes assigned to this bin (1):
- Pahal.9G190400
